Phenylacetate degradation in Cryobacterium glaciale

Class: Aromatic compound metabolism. Proteins placed by automatic annotation (unreviewed entries).

Member: phenylacetate--CoA ligase (EC 6.2.1.30). Genes: paaF (E3O06_03865, A0A4R8V322)
  2-phenylacetate + ATP + CoA = phenylacetyl-CoA + AMP + diphosphate [RHEA:20956]
